L-leucine biosynthesis in Actinotalea bogoriensis 69B4 = DSM 16987

Class: Amino-acid biosynthesis. Proteins placed by automatic annotation (unreviewed entries).

Sub-pathway: L-leucine from 3-methyl-2-oxobutanoate
Step 1 of 4: 2-isopropylmalate synthase (EC 2.3.3.13). Genes: leuA (N869_14985, A0A0A0C103)
  3-methyl-2-oxobutanoate + acetyl-CoA + H2O = (2S)-2-isopropylmalate + CoA + H(+) [RHEA:21524]
Step 2 of 4: 3-isopropylmalate dehydratase (EC 4.2.1.33). Genes: leuC (N869_12485, A0A0A0C2H9), leuD (N869_12480, A0A0A0C4U5)
  (2R,3S)-3-isopropylmalate = (2S)-2-isopropylmalate [RHEA:32287]
Step 3 of 4: 3-isopropylmalate dehydrogenase (EC 1.1.1.85). Genes: leuB (N869_12580, A0A0A0C313)
  (2R,3S)-3-isopropylmalate + NAD(+) = 4-methyl-2-oxopentanoate + CO2 + NADH [RHEA:32271]
Step 4 of 4: branched-chain-amino-acid transaminase (EC 2.6.1.42). Genes: N869_12575 (A0A0A0C2I7)
  L-leucine + 2-oxoglutarate = 4-methyl-2-oxopentanoate + L-glutamate [RHEA:18321]
  L-valine + 2-oxoglutarate = 3-methyl-2-oxobutanoate + L-glutamate [RHEA:24813]
  L-isoleucine + 2-oxoglutarate = (S)-3-methyl-2-oxopentanoate + L-glutamate [RHEA:24801]
